Organism: Panacagrimonas perspica. Proteins placed by automatic annotation (unreviewed entries).

Sub-pathway: pyridoxine 5'-phosphate from D-erythrose 4-phosphate
Step 3 of 5: phosphoserine transaminase (EC 2.6.1.52). Genes: serC (DFR24_0620, A0A4S3K4C3)
  O-phospho-L-serine + 2-oxoglutarate = 3-phosphooxypyruvate + L-glutamate [RHEA:14329]
  4-(phosphooxy)-L-threonine + 2-oxoglutarate = (R)-3-hydroxy-2-oxo-4-phosphooxybutanoate + L-glutamate [RHEA:16573]
Step 4 of 5: 4-hydroxythreonine-4-phosphate dehydrogenase (EC 1.1.1.262). Genes: pdxA (DFR24_0764, A0A4S3JYY1)
  4-(phosphooxy)-L-threonine + NAD(+) = 3-amino-2-oxopropyl phosphate + CO2 + NADH [RHEA:32275]
Step 5 of 5: pyridoxine 5'-phosphate synthase (EC 2.6.99.2). Genes: pdxJ (DFR24_4380, A0A4R7NYF8)
  3-amino-2-oxopropyl phosphate + 1-deoxy-D-xylulose 5-phosphate = pyridoxine 5'-phosphate + phosphate + 2 H2O + H(+) [RHEA:15265]

Pathway: pyridoxine 5'-phosphate biosynthesis (cofactor biosynthesis) in Panacagrimonas perspica.
